Organism: Desulforamulus ruminis DSM 2154. Proteins placed by automatic annotation (unreviewed entries).

Sub-pathway: XMP from xanthine
Step 1 of 1: xanthine phosphoribosyltransferase (EC 2.4.2.22). Genes: xpt (Desru_1584, F6DRT8)
  XMP + diphosphate = xanthine + 5-phospho-alpha-D-ribose 1-diphosphate [RHEA:10800]

Pathway: XMP biosynthesis via salvage pathway (purine metabolism) in Desulforamulus ruminis DSM 2154.
